Conversion from APC/C:Cdc20 to APC/C:Cdh1 in late anaphase

Organism: Bos taurus
Source: Reactome R-BTA-176407; GO: anaphase-promoting complex-dependent catabolic process (GO:0031145)

Inferred computationally, by protein orthology, from the curated human pathway; names of forms and residue numbers follow that pathway's proteins.

Parent pathway: APC/C-mediated degradation of cell cycle proteins

References, PMID: 15678131

Steps in order:

Step 1. Dephosphorylation of phospho-Cdh1
Equation: H2O + p-FZR1 -> FZR1 + PPi
Takes place in: cytosol
Enzyme or catalyst: phospho-Cdh1 phosphatase, phosphoprotein phosphatase activity (EC 3.1.3.55)
Where:
  p-FZR1: with phosphorylated residue
  phospho-Cdh1 phosphatase = any of CDC14A
References, PMID: 11598127
Follows, from another pathway: Phosphorylation of Cdh1 by Cyclin A:Cdk2 (in Regulation of APC/C activators between G1/S and early anaphase); Phosphorylation of Cdh1 by Cyclin B1:Cdc2 (in Regulation of APC/C activators between G1/S and early anaphase)
Followed by: step 3

Step 2. Dissociation of Cdc20 from APC/C complex
Equation: CDC20:p-APC/C -> phosphorylated anaphase promoting complex (APC/C) + CDC20
Takes place in: cytosol
Where:
  CDC20:p-APC/C = complex of phosphorylated anaphase promoting complex (APC/C), CDC20
  phosphorylated anaphase promoting complex (APC/C) = complex of ANAPC1, CDC27, ANAPC5, ANAPC15, ANAPC4, ANAPC2, UBE2S, CDC16, ANAPC10, Homologues of ANAPC11, CDC23, UBE2E1, UBE2C, UBE2D1, ANAPC7, CDC26, ANAPC16
  Homologues of ANAPC11 = any of A0A3Q1M862, ANAPC11
References, PMID: 22084091
Follows, from another pathway: Degradation of multiubiquitinated Securin (in Separation of Sister Chromatids); Activation of APC/C:Cdc20 by dissociation of Cdc20:phospho-APC/C from Cdc20:phospho-APC/C:Mad2:Bub3:BubR1 (in APC/C:Cdc20 mediated degradation of mitotic proteins); Degradation of multiubiquitinated Cyclin B (in APC/C:Cdc20 mediated degradation of Cyclin B)
Followed by: step 3

Step 3. Association of Cdh1 with the APC/C
Equation: FZR1 + phosphorylated anaphase promoting complex (APC/C) -> phospho-APC/C:Cdh1 complex
Takes place in: cytosol
Where:
  phospho-APC/C:Cdh1 complex = complex of FZR1, phosphorylated anaphase promoting complex (APC/C)
References, PMID: 10793135
Leads on, in another pathway, to: Association of cell cycle proteins with the APC/C:Cdh1 complex (in APC/C:Cdh1 mediated degradation of Cdc20 and other APC/C:Cdh1 targeted proteins in late mitosis/early G1)

Members (21): A0A3Q1M862, ANAPC1, ANAPC10, ANAPC11, ANAPC15, ANAPC16, ANAPC2, ANAPC4, ANAPC5, ANAPC7, CDC14A, CDC16, CDC20, CDC23, CDC26, CDC27, FZR1, UBE2C, UBE2D1, UBE2E1, UBE2S